Cell cycle organisation > organellar DNA replication > genome stability maintenance > RecA-activity modulator (RecX)
Tripterygium wilfordii, MapMan bin assignment (PLAZA 5.0)

Identifier: 13.5.8.3
Parent bin: Cell cycle organisation > organellar DNA replication > genome stability maintenance

Genes assigned to this bin (1):
- TWI38G1422
